beta-Alanine metabolism in Enterobacter chengduensis
Subsystem of 2494701.30 (emmamglass/ProbioticsAndWomensHealth), a genome-scale metabolic model of Enterobacter chengduensis. It holds 9 reactions and 14 genes.
The model file names no subsystems; reactions are grouped by the subsystem or pathway that their identifiers have in BiGG, VMH, KEGG or MetaCyc, so a group may be only a fragment of its pathway.
Identifiers like echg:FY206_17410 are KEGG genes, often of other species, which seem to stand in for this genome's matching genes.

1. 3-Hydroxypropionyl-CoA hydro-lyase (rxn32064_c), EC 4.2.1.116, 4.2.1.17
   3-Hydroxypropanoyl-CoA <-> Acrylyl-CoA + H2O  (cytosol)
   Genes: echg:FY206_17410 or cser:CCO03_16235 or echg:FY206_23405 or dex:HWD60_13890 or echg:FY206_11735

2. Propanoyl-Coa:(Acceptor) 2,3-Oxidoreductase (rxn32155_c), EC 1.3.99.3
   Acrylyl-CoA + FADH2 -> FAD + Propionyl-CoA  (cytosol)
   Genes: rop:ROP_26640

3. Primary-Amine Oxidase (rxn33822_c), EC 1.4.3.21, 1.4.3.22, 1.4.3.6
   H2O + O2 + 1,3-Propanediamine -> NH3 + H2O2 + 3-Aminopropanal  (cytosol)
   Genes: echg:FY206_11700

4. 3-aminopropanal:NAD+ oxidoreductase (rxn31895_c), EC 1.2.1.-, 1.2.1.19, 1.2.1.3
   3-Aminopropanal + H2O + NAD <-> NADH + 2 H+ + beta-Alanine  (cytosol)
   Genes: sld:T261_0279

5. 3-Aminopropanoate:2-oxoglutarate aminotransferase (rxn28267_c), EC 2.6.1.19, 2.6.1.55
   2-Oxoglutarate + beta-Alanine <-> L-Glutamate + 3-Oxopropanoate  (cytosol)
   Genes: echg:FY206_15890 or echg:FY206_01440 or echg:FY206_11385

6. 3-Oxopropanoate:NAD+ oxidoreductase (decarboxylating, (rxn23817_c), EC 1.2.1.18, 1.2.1.27
   3-Oxopropanoate + NAD + CoA <-> NADH + CO2 + Acetyl-CoA  (cytosol)
   Genes: echg:FY206_18145

7. 3-Oxopropanoate:NADP+ oxidoreductase (decarboxylating, (rxn37807_c), EC 1.2.1.18
   NADP + CoA + 3-Oxopropanoate <-> NADPH + CO2 + Acetyl-CoA  (cytosol)
   Genes: echg:FY206_18145

8. Pantoate:Beta-Alanine Ligase (Amp-Forming) (rxn35352_c), EC 6.3.2.1
   ATP + beta-Alanine + Pantoate -> PAN + PPi + AMP + 2 H+  (cytosol)
   Genes: echg:FY206_04580

9. L-Aspartate 1-Carboxy-Lyase (Beta-Alanine-Forming) (rxn00346_c), EC 4.1.1.11, 4.1.1.15
   L-Aspartate + H+ -> beta-Alanine + CO2  (cytosol)
   Genes: enc:ECL_00943